Nucleotide Metabolism in Methyloceanibacter superfactus R 67175
Subsystem of EMBL GEMs Methyloceanibacter superfactus R 67175, a genome-scale metabolic model of Methyloceanibacter superfactus R 67175. It holds 4 reactions and 3 genes.
The model file names no subsystems; reactions are grouped by the subsystem or pathway that their identifiers have in BiGG, VMH, KEGG or MetaCyc, so a group may be only a fragment of its pathway.

1. Adenylate kinase (Inorganic triphosphate) (ADK2), EC 2.7.4.3
   AMP + Inorganic triphosphate <-> ADP + Diphosphate  (cytosol)
   Genes: WP_069440450.1

2. CMP deaminase (CMPDAi), EC 3.5.4.12
   CMP + H+ + H2O -> Ammonium + UMP  (cytosol)

3. CTP synthase  NH3 (CTPS1), EC 6.3.4.2
   ATP + Ammonium + UTP -> ADP + CTP + 2 H+ + Phosphate  (cytosol)
   Genes: WP_069442634.1

4. 5-Methylcytosine aminohydrolase (MCSNAH), EC 3.5.4.1
   H+ + H2O + 5-Methylcytosine <-> Ammonium + Thymine  (cytosol)
   Genes: WP_083239211.1